A KEGG organism pathway
Organism: Bordetella pertussis 137 (Prokaryotes > Bacteria > Betaproteobacteria > Bordetella)
Derived from the reference map by orthology, which does not show that the pathway is active here.

Reactions:
  L-Glutamate <=> Ammonia. L-Glutamate + NAD+ + H2O <=> 2-Oxoglutarate + Ammonia + NADH + H+ (R00243, EC 1.4.1.3). Catalysed by glutamate dehydrogenase (NAD(P)+): gdhA (Q425_17140).
  L-Glutamate <=> Ammonia. L-Glutamate + NADP+ + H2O <=> 2-Oxoglutarate + Ammonia + NADPH + H+ (R00248, EC 1.4.1.13, 1.4.1.3, 1.4.1.4). Catalysed by glutamate dehydrogenase (NAD(P)+): gdhA; glutamate dehydrogenase (NADP+): gdhA (Q425_34680); glutamate synthase (NADPH) large chain: gltB (Q425_1400); glutamate synthase (NADPH) small chain: gltD (Q425_1390).
  L-Glutamine => L-Glutamate. 2 L-Glutamate + NADP+ <=> L-Glutamine + 2-Oxoglutarate + NADPH + H+ (R00114, EC 1.4.1.13). Catalysed by glutamate synthase (NADPH) large chain: gltB; glutamate synthase (NADPH) small chain: gltD.
  CO2 => HCO3-. HCO3- + H+ <=> CO2 + H2O (R10092, EC 4.2.1.1). Catalysed by carbonic anhydrase: Q425_6990; carbonic anhydrase: Q425_22520.
  2-Nitropropane => Nitrite. Ethylnitronate + Oxygen + Reduced FMN <=> Acetaldehyde + Nitrite + FMN + H2O (R00025, EC 1.13.12.16). Catalysed by nitronate monooxygenase: Q425_32830.
  Formamide => Ammonia + Formate. Formamide + H2O <=> Formate + Ammonia (R00524, EC 3.5.1.49). Catalysed by formamidase: fmdA (Q425_13830).

Name of this pathway: Nitrogen metabolism - Bordetella pertussis 137
KEGG pathway bpeu00910
Class: Metabolism > Energy metabolism

The biological process of the nitrogen cycle is a complex interplay among different microorganisms catalyzing different reactions, where nitrogen is found in various oxidation states ranging from +5 in nitrate to -3 in ammonia. The core nitrogen cycle involves four reduction pathways and two oxidation pathways. Nitrogen fixation is the process of reducing atmospheric molecular nitrogen to ammonia, a biologically useful reduced form incorporated into amino acids and other vital compounds. The ability of fixing atmospheric nitrogen by the nitrogenase enzyme complex is present in restricted prokaryotes (diazotrophs). The other reduction pathways are assimilatory nitrate reduction and dissimilatory nitrate reduction both for conversion to ammonia, and denitrification. Denitrification is a respiration in which nitrate or nitrite is reduced as a terminal electron acceptor under low oxygen or anoxic conditions, producing gaseous nitrogen compounds (N2, NO and N2O) to the atmosphere. The two oxidation pathways are nitrification and anaerobic ammonium oxidation (anammox). Nitrification is the oxidation of ammonia (NH3) with oxygen into nitrite followed by the oxidation of nitrite into nitrate. The first step is performed by ammonia-oxidizing microorganisms (e.g., Nitrosomonas and Nitrosococcus) and the second step by nitrite-oxidizing microorganisms (e.g., Nitrobacter). Anammox is a biochemical process of oxidizing ammonium (NH4+) into dinitrogen gas (N2) using nitrite as an electron acceptor. It occurs in the anammoxosome, a membrane bound compartment inside the cytoplasm, of anammox bacteria (e.g., Planctomycetes).
